GMP biosynthesis in Thermosporothrix hazakensis

Class: Purine metabolism. Proteins placed by automatic annotation (unreviewed entries).

Sub-pathway: GMP from XMP (L-Gln route)
Step 1 of 1: GMP synthase (glutamine-hydrolyzing) (EC 6.3.5.2). Genes: guaA (EI42_06084, A0A326TU55)
  XMP + L-glutamine + ATP + H2O = GMP + L-glutamate + AMP + diphosphate + 2 H(+) [RHEA:11680]
